MapMan bin: RNA biosynthesis > RNA polymerase II-dependent transcription > transcription co-activation > MEDIATOR complex > tail module > component MED15
Species: Physcomitrium patens
Database: MapMan bin assignment (MapMan store resource 542)
Identifier: 15.3.4.4.3.5
Parent bin: RNA biosynthesis > RNA polymerase II-dependent transcription > transcription co-activation > MEDIATOR complex > tail module

Genes assigned to this bin (2):
- pp3c4_28000v3.1
- pp3c26_14670v3.1
